Protein biosynthesis > organelle machinery > plastidial ribosome > large ribosomal subunit proteome > component psRPL2
Triticum turgidum, MapMan bin assignment (PLAZA 5.0)

Identifier: 17.7.2.1.2
Parent bin: Protein biosynthesis > organelle machinery > plastidial ribosome > large ribosomal subunit proteome

Genes assigned to this bin (1):
- TRITD4Av1G093890
